Pathway: alpha-Linolenic acid metabolism - Bombus terrestris (buff-tailed bumblebee)
KEGG pathway bter00592
Organism: Bombus terrestris (buff-tailed bumblebee) (Eukaryotes > Animals > Insects > Hymenoptera)
Projected from a reference pathway through KEGG orthologs, so not all of it need apply to this organism.
Class: Metabolism > Lipid metabolism

[Reactions]
  OPC8-CoA => trans-2-Enoyl-OPC8-CoA. OPC8-CoA + FAD <=> trans-2-Enoyl-OPC8-CoA + FADH2 (R07888, EC 1.3.3.6). Catalysed by acyl-CoA oxidase: 100644825, 100649153, 100648955, 100649394, 100649142, 100649275, 100646491.
  OPC6-CoA => trans-2-Enoyl-OPC6-CoA. OPC6-CoA + FAD <=> trans-2-Enoyl-OPC6-CoA + FADH2 (R07892, EC 1.3.3.6). Catalysed by acyl-CoA oxidase: 100644825, 100649153, 100648955, 100649394, 100649142, 100649275, 100646491.
  OPC4-CoA => trans-2-Enoyl-OPC4-CoA. OPC4-CoA + FAD <=> trans-2-Enoyl-OPC4-CoA + FADH2 (R07896, EC 1.3.3.6). Catalysed by acyl-CoA oxidase: 100644825, 100649153, 100648955, 100649394, 100649142, 100649275, 100646491.
  Phosphatidylcholine => (9Z,12Z,15Z)-Octadecatrienoic acid. Phosphatidylcholine + H2O <=> 1-Acyl-sn-glycero-3-phosphocholine + (9Z,12Z,15Z)-Octadecatrienoic acid (R07859, EC 3.1.1.4). Catalysed by secretory phospholipase A2: Pla2 (105666408), 100651730, 100643815, 100642516, GXIVsPLA2 (100631065), 105666000, 100644538, 100648647; phospholipase B1, membrane-associated: 100646587; calcium-independent phospholipase A2: iPLA2-VIA (105666437).
